AGORA2 Collinsella aerofaciens ERR2230078: Methionine and cysteine metabolism
Organism: Collinsella aerofaciens ERR2230078
12 reactions and 12 genes.

1. S-adenosylhomocysteine nucleosidase reversible, EC 3.2.2.9
   S-Adenosyl-L-homocysteine + H2O <-> Adenine + S-Ribosyl-L-homocysteine  (cytosol)
   Genes: ERR2230078.contigs.RAST.CDS.1795 and ERR2230078.contigs.RAST.CDS.1795
   MetaNetX MNXR579

2. S-ribosylhomocysteine cleavage enzyme, EC 4.4.1.21
   S-Ribosyl-L-homocysteine -> 4,5-dihydroxy-2,3-pentanedione + L-homocysteine  (cytosol)
   Genes: ERR2230078.contigs.RAST.CDS.21
   MetaNetX MNXR4623

3. O-Acetyl-L-homoserine acetate-lyase, EC 2.5.1.49
   O-Acetyl-L-homoserine + Reduced thioredoxin + thiosulfate(2-) <-> Acetate + H+ + L-homocysteine + Sulfite + Oxidized thioredoxin  (cytosol)
   Genes: ERR2230078.contigs.RAST.CDS.641 or ERR2230078.contigs.RAST.CDS.517
   MetaNetX MNXR93985

4. cysteine synthase (Thiosulfate), EC 2.5.1.47
   O-Acetyl-L-serine + Reduced thioredoxin + thiosulfate(2-) <-> Acetate + L-cysteine + H+ + Sulfite + Oxidized thioredoxin  (cytosol)
   Genes: ERR2230078.contigs.RAST.CDS.952
   MetaNetX MNXR82091

5. 5-MethyltetrahydrofolateL-homocysteine S-methyltransferase, EC 2.1.1.13
   5-Methyltetrahydrofolate + L-homocysteine <-> H+ + L-methionine + 5,6,7,8-Tetrahydrofolate  (cytosol)
   Genes: (ERR2230078.contigs.RAST.CDS.220 or ERR2230078.contigs.RAST.CDS.1363) or ERR2230078.contigs.RAST.CDS.1364
   MetaNetX MNXR3495

6. Methionine Adenosyltransferase, EC 2.5.1.6
   ATP + H2O + L-methionine -> S-Adenosyl-L-methionine + phosphate + Diphosphate  (cytosol)
   Genes: ERR2230078.contigs.RAST.CDS.1166
   Rhea 21083; KEGG R00177; MetaNetX MNXR101407

7. O-acetylhomoserine (thiol)-lyase, EC 2.5.1.49
   O-Acetyl-L-homoserine + Hydrogen sulfide -> Acetate + H+ + L-homocysteine  (cytosol)
   Genes: ERR2230078.contigs.RAST.CDS.641 or ERR2230078.contigs.RAST.CDS.517
   MetaNetX MNXR30666

8. homoserine O-succinyltransferase, EC 2.3.1.46
   L-homoserine + Succinyl-CoA -> CoA + O-Succinyl-L-homoserine  (cytosol)
   Genes: ERR2230078.contigs.RAST.CDS.339
   MetaNetX MNXR3051

9. O-succinylhomoserine lyase (H2S), irreversible, EC 4.2.99.9
   Hydrogen sulfide + O-Succinyl-L-homoserine -> H+ + L-homocysteine + Succinate  (cytosol)
   Genes: ERR2230078.contigs.RAST.CDS.517 or ERR2230078.contigs.RAST.CDS.641
   MetaNetX MNXR32404

10. Serine acetyltransferase (EC 2.3.1.30)
   Acetyl-CoA + L-serine -> O-Acetyl-L-serine + CoA  (cytosol)
   Genes: ERR2230078.contigs.RAST.CDS.488
   MetaNetX MNXR4808

11. cysteine synthase, EC 2.5.1.47
   O-Acetyl-L-serine + Hydrogen sulfide -> Acetate + L-cysteine + H+  (cytosol)
   Genes: ERR2230078.contigs.RAST.CDS.952
   MetaNetX MNXR30965

12. L-Serine Ammonia-Lyase Ec:4.3.1.17
   L-serine -> Ammonium + Pyruvate  (cytosol)
   Genes: unknown gene and ERR2230078.contigs.RAST.CDS.1165
   MetaNetX MNXR84190

Genes: ERR2230078.contigs.RAST.CDS.1795, ERR2230078.contigs.RAST.CDS.641, ERR2230078.contigs.RAST.CDS.517, ERR2230078.contigs.RAST.CDS.952, ERR2230078.contigs.RAST.CDS.339, ERR2230078.contigs.RAST.CDS.1166, ERR2230078.contigs.RAST.CDS.220, ERR2230078.contigs.RAST.CDS.1363, ERR2230078.contigs.RAST.CDS.1364, ERR2230078.contigs.RAST.CDS.21, ERR2230078.contigs.RAST.CDS.488, ERR2230078.contigs.RAST.CDS.1165